A KEGG organism pathway
Organism: Ceratitis capitata (Mediterranean fruit fly) (Eukaryotes > Animals > Insects > Diptera)
The steps and any description are KEGG's general ones. This genome's genes are matched to them by orthology.
Only part of this genome's gene assignments is listed here.

Interactions and regulation (reference wiring, genes placed by orthology):
  Key: -> activation, -| inhibition, => induced expression, =| repressed expression, --- binding, -+- dissociation, ..> indirect effect, -/- lost interaction, ... state change.
  rad50 --- mre11
  rad50 is linked to 101457014 [NBN] (relation type not given)

Genes:
  PNPase (101451878): polyribonucleotide nucleotidyltransferase 1, mitochondrial [K00962; EC 2.7.7.8]
  Cdk1 (101448681): cyclin-dependent kinase 1 [K02087; EC 2.7.11.22, 2.7.11.23]
  Cdk2 (101452851): cyclin-dependent kinase 2 [K02206; EC 2.7.11.22]
  Mcm5 (101458261): DNA replication licensing factor Mcm5 [K02209; EC 5.6.2.3]
  Mcm7 (101455672): DNA replication licensing factor Mcm7 [K02210; EC 5.6.2.3]
  dpa (101458682): DNA replication licensing factor MCM4 [K02212; EC 5.6.2.3]
  grp (101455828): serine\/threonine-protein kinase grp isoform X1 [K02216; EC 2.7.11.1]
  PolD1 (101461672): DNA polymerase delta catalytic subunit [K02327; EC 2.7.7.7]
  PolD2 (101449273): DNA polymerase delta subunit 2 [K02328]
  Mcm2 (101458933): DNA replication licensing factor Mcm2 [K02540; EC 5.6.2.3]
  Mcm3 (101460369): DNA replication licensing factor Mcm3 [K02541; EC 5.6.2.3]
  Mcm6 (101462728): DNA replication licensing factor Mcm6 [K02542; EC 5.6.2.3]
  Rad1 (101449344): cell cycle checkpoint protein RAD1 [K02830; EC 3.1.11.2]
  mtSSB (101462255): single-strand DNA-binding protein [K03111]
  Top3alpha (101448852): DNA topoisomerase 3-alpha [K03165; EC 5.6.2.1]
  Top3beta (101449791): DNA topoisomerase 3-beta [K03165; EC 5.6.2.1]
  PolD3 (101456910): DNA polymerase delta subunit 3 [K03504]
  spn-A (101460812): DNA repair protein RAD51 homolog 1 [K04482]
  tefu (101460055): serine/threonine-protein kinase ATM isoform X1 [K04728; EC 2.7.11.1]
  mei-41 (101460783): serine\/threonine-protein kinase ATR [K06640; EC 2.7.11.1]
  lok (101453004): ovarian-specific serine\/threonine-protein kinase Lok [K06641; EC 2.7.11.1]
  Rad17 (101462600): cell cycle checkpoint protein [K06662]
  RpA-70 (101457391): replication protein A 70 kDa DNA-binding subunit [K07466]
  Mlh1 (101463439): DNA mismatch repair protein MLH1 [K08734]
  Msh6 (101460903): DNA mismatch repair protein MSH6 [K08737]
  mus81 (101456928): crossover junction endonuclease MUS81 [K08991; EC 3.1.22.-]
  101452488: ubiquitin-conjugating enzyme E2 N [K10580; EC 2.3.2.23]
  HERC2 (101462263): probable E3 ubiquitin-protein ligase HERC2 [K10595; EC 2.3.2.26]
  Uev1A (101462311): ubiquitin-conjugating enzyme E2 variant [K10704]
  mus101 (101451444): topoisomerase (DNA) II binding protein 1 [K10728]
  RecQ4 (101454735): ATP-dependent DNA helicase Q4 [K10730; EC 5.6.2.4]
  RPA2 (101461683): replication factor A2 [K10739]
  RPA3 (101458193): replication factor A3 [K10740]
  Dna2 (101453507): DNA replication ATP-dependent helicase\/nuclease DNA2 isoform X1 [K10742; EC 5.6.2.3, 3.1.-.-]
  tos (101458579): exonuclease 1 [K10746; EC 3.1.-.-]
  mre11 (101451284): double-strand break repair protein MRE11 [K10865]
  rad50 (101460459): DNA repair protein RAD50 [K10866; EC 3.6.-.-]
  101457014: nibrin [K10867]
  101455022: RAD51-like protein 2 [K10870]
  Rad51D (101461494): RAD51-like protein 3 [K10871]
  okr (101458117): DNA repair and recombination protein RAD54 and RAD54-like protein [K10875; EC 5.6.2.-]
  101457228: DNA repair and recombination protein RAD54B [K10877; EC 5.6.2.-]
  101456447: DNA-repair protein XRCC3 [K10880]
  Sem1 (101457107): probable 26S proteasome complex subunit sem1 [K10881]
  Fancm (101460814): fanconi anemia group M protein [K10896]
  Blm (101457838): Bloom syndrome protein homolog [K10901; EC 5.6.2.4]
  RecQ5 (101459380): uncharacterized protein LOC101459380 [K10902; EC 5.6.2.4]
  Hus1-like (101452390): HUS1 checkpoint protein [K10903]
  Rad9 (101463448): cell cycle checkpoint control protein RAD9A isoform X1 [K10994; EC 3.1.11.2]
  Rtel1 (101450673): regulator of telomere elongation helicase 1 homolog [K11136; EC 5.6.2.3]
  His2Av (101463339): histone H2A.v [K11251]
  pds5 (101452852): sister chromatid cohesion protein PDS5 homolog B [K11267]
  101449154: histone H1.2-like isoform X1 [K11275]
  101456507: histone H1 [K11275]
  101456690: uncharacterized protein LOC101456690 [K11275]
  101457057: histone H1A [K11275]
  110118473: LOW QUALITY PROTEIN: histone H1-like [K11275]
  slx1 (101454488): structure-specific endonuclease subunit SLX1 [K15078; EC 3.6.1.-]
  Pif1 (101451525): ATP-dependent DNA helicase PIF1 [K15255; EC 5.6.2.3]
  105665113: uncharacterized protein LOC105665113 [K15255; EC 5.6.2.3]
  Gen (101454870): holliday junction resolvase GEN1/YEN1 [K15338; EC 3.1.-.-]
  101453325: fidgetin-like protein 1 [K22766; EC 5.6.2.-]
  SMC5 (101458482): structural maintenance of chromosomes protein 5 [K22803]
  SMC6 (101451438): structural maintenance of chromosomes protein 6 [K22804]
  Nse1 (101448648): non-structural maintenance of chromosomes element 1 homolog [K22817; EC 2.3.2.27]
  MAGE (101459782): non-structural maintenance of chromosomes element 3 [K22823]
  Nse4 (101450926): non-structural maintenance of chromosomes element 4 [K22825]

Name of this pathway: Homologous recombination - Ceratitis capitata (Mediterranean fruit fly)
KEGG pathway ccat03440
Class: Genetic Information Processing > Replication and repair
